Flavobacterium_frigidarium_A4_bc51__testmultiplegenomes.RAST.fbamodel (TheMEMOLab/SalmonMicrobialGenomeAtlas_SMGA): Reactions with no subsystem (part 2 of 3)
Organism: Flavobacterium frigidarium
266 reactions and 204 genes.

96. Lysophospholipase L1 (2-acylglycerophosphoglycerol, n-C14:1) (periplasm), EC 3.1.1.5
   H2O + 1-Acyl-sn-glycero-3-phosphoglycerol tetradec-7-enoyl <=> H+ + Glycerophosphoglycerol + tetradecenoate  (cytosol_0)
   Genes: Flavobacterium_frigidarium_A4_bc51__testmultiplegenomes.RAST.CDS.301

97. Lysophospholipase L2 (2-acylglycerophosphoglycerol, n-C14:0), EC 3.1.1.5
   H2O + 2-Acyl-sn-glycero-3-phosphoglycerol tetradecanoyl <=> H+ + Glycerophosphoglycerol + Myristic acid  (cytosol_0)
   Genes: Flavobacterium_frigidarium_A4_bc51__testmultiplegenomes.RAST.CDS.301

98. Lysophospholipase L2 (2-acylglycerophosphoglycerol, n-C18:1), EC 3.1.1.5
   H2O + 2-Acyl-sn-glycero-3-phosphoglycerol octadec-11-enoyl <=> H+ + Glycerophosphoglycerol + octadecenoate  (cytosol_0)
   Genes: Flavobacterium_frigidarium_A4_bc51__testmultiplegenomes.RAST.CDS.301

99. Lysophospholipase L1 (2-acylglycerophosphoglycerol, n-C14:0) (periplasm), EC 3.1.1.5
   H2O + 1-Acyl-sn-glycero-3-phosphoglycerol tetradecanoyl <=> H+ + Glycerophosphoglycerol + Myristic acid  (cytosol_0)
   Genes: Flavobacterium_frigidarium_A4_bc51__testmultiplegenomes.RAST.CDS.301

100. Lysophospholipase L1 (2-acylglycerophosphoglycerol, n-C18:1) (periplasm), EC 3.1.1.5
   H2O + 1-Acyl-sn-glycero-3-phosphoglycerol octadec-11-enoyl <=> H+ + Glycerophosphoglycerol + octadecenoate  (cytosol_0)
   Genes: Flavobacterium_frigidarium_A4_bc51__testmultiplegenomes.RAST.CDS.301

101. Lysophospholipase L2 (2-acylglycerophosphoglycerol, n-C16:1), EC 3.1.1.5
   H2O + 2-Acyl-sn-glycero-3-phosphoglycerol hexadec-9-enoyl <=> H+ + Glycerophosphoglycerol + hexadecenoate  (cytosol_0)
   Genes: Flavobacterium_frigidarium_A4_bc51__testmultiplegenomes.RAST.CDS.301

102. fatty-acid--CoA ligase (hexadecenoate), peroxisomal
   ATP + CoA + hexadecenoate => PPi + AMP + Hexadecenoyl-CoA  (cytosol_0)
   Genes: Flavobacterium_frigidarium_A4_bc51__testmultiplegenomes.RAST.CDS.1380

103. fatty-acid--CoA ligase (octadecenoate)
   ATP + CoA + octadecenoate => PPi + AMP + Octadecenoyl-CoA  (cytosol_0)
   Genes: Flavobacterium_frigidarium_A4_bc51__testmultiplegenomes.RAST.CDS.1380

104. CDP-diacylglycerol synthetase (n-C12:0), EC 2.7.7.41
   CTP + 1,2-didodecanoyl-sn-glycerol 3-phosphate => PPi + H+ + CDP-1,2-didodecanoylglycerol  (cytosol_0)
   Genes: Flavobacterium_frigidarium_A4_bc51__testmultiplegenomes.RAST.CDS.118

105. CDP-diacylglycerol synthetase (n-C16:1), EC 2.7.7.41
   CTP + 1,2-dihexadec-9-enoyl-sn-glycerol 3-phosphate => PPi + H+ + CDP-1,2-dihexadec-9-enoylglycerol  (cytosol_0)
   Genes: Flavobacterium_frigidarium_A4_bc51__testmultiplegenomes.RAST.CDS.118

106. CDP-diacylglycerol synthetase (n-C18:0), EC 2.7.7.41
   CTP + 1,2-dioctadecanoyl-sn-glycerol 3-phosphate => PPi + H+ + CDP-1,2-dioctadecanoylglycerol  (cytosol_0)
   Genes: Flavobacterium_frigidarium_A4_bc51__testmultiplegenomes.RAST.CDS.118

107. DNA replication
   => DNA replication  (cytosol_0)
   Genes: Flavobacterium_frigidarium_A4_bc51__testmultiplegenomes.RAST.CDS.602 or ((Flavobacterium_frigidarium_A4_bc51__testmultiplegenomes.RAST.CDS.2266 or Flavobacterium_frigidarium_A4_bc51__testmultiplegenomes.RAST.CDS.834 or Flavobacterium_frigidarium_A4_bc51__testmultiplegenomes.RAST.CDS.1118 or Flavobacterium_frigidarium_A4_bc51__testmultiplegenomes.RAST.CDS.2760) and (Flavobacterium_frigidarium_A4_bc51__testmultiplegenomes.RAST.CDS.582 or Flavobacterium_frigidarium_A4_bc51__testmultiplegenomes.RAST.CDS.580) and Flavobacterium_frigidarium_A4_bc51__testmultiplegenomes.RAST.CDS.2117 and Flavobacterium_frigidarium_A4_bc51__testmultiplegenomes.RAST.CDS.3198 and Flavobacterium_frigidarium_A4_bc51__testmultiplegenomes.RAST.CDS.3018 and Flavobacterium_frigidarium_A4_bc51__testmultiplegenomes.RAST.CDS.200 and Flavobacterium_frigidarium_A4_bc51__testmultiplegenomes.RAST.CDS.2333 and Flavobacterium_frigidarium_A4_bc51__testmultiplegenomes.RAST.CDS.665 and Flavobacterium_frigidarium_A4_bc51__testmultiplegenomes.RAST.CDS.1200 and Flavobacterium_frigidarium_A4_bc51__testmultiplegenomes.RAST.CDS.2129 and Flavobacterium_frigidarium_A4_bc51__testmultiplegenomes.RAST.CDS.2620 and Flavobacterium_frigidarium_A4_bc51__testmultiplegenomes.RAST.CDS.3136) or (Flavobacterium_frigidarium_A4_bc51__testmultiplegenomes.RAST.CDS.2975 or Flavobacterium_frigidarium_A4_bc51__testmultiplegenomes.RAST.CDS.345)

108. aminopeptidase, EC 3.4.13.18
   H2O + gly-asp-L <=> Glycine + L-Aspartate  (cytosol_0)
   Genes: (Flavobacterium_frigidarium_A4_bc51__testmultiplegenomes.RAST.CDS.2942 or Flavobacterium_frigidarium_A4_bc51__testmultiplegenomes.RAST.CDS.3057) or Flavobacterium_frigidarium_A4_bc51__testmultiplegenomes.RAST.CDS.2126 or Flavobacterium_frigidarium_A4_bc51__testmultiplegenomes.RAST.CDS.722

109. Gly-Phe aminopeptidase, EC 3.4.11.2
   H2O + Gly-Phe <=> Glycine + L-Phenylalanine  (cytosol_0)
   Genes: (Flavobacterium_frigidarium_A4_bc51__testmultiplegenomes.RAST.CDS.3057 or Flavobacterium_frigidarium_A4_bc51__testmultiplegenomes.RAST.CDS.2942) or Flavobacterium_frigidarium_A4_bc51__testmultiplegenomes.RAST.CDS.2126 or Flavobacterium_frigidarium_A4_bc51__testmultiplegenomes.RAST.CDS.722

110. aminopeptidase, EC 3.4.13.18
   H2O + L-alanylglycine <=> Glycine + L-Alanine  (cytosol_0)
   Genes: (Flavobacterium_frigidarium_A4_bc51__testmultiplegenomes.RAST.CDS.2942 or Flavobacterium_frigidarium_A4_bc51__testmultiplegenomes.RAST.CDS.3057) or Flavobacterium_frigidarium_A4_bc51__testmultiplegenomes.RAST.CDS.2126 or Flavobacterium_frigidarium_A4_bc51__testmultiplegenomes.RAST.CDS.722

111. Gly-Try aminopeptidase, EC 3.4.11.2
   H2O + Gly-Tyr <=> Glycine + L-Tyrosine  (cytosol_0)
   Genes: (Flavobacterium_frigidarium_A4_bc51__testmultiplegenomes.RAST.CDS.2942 or Flavobacterium_frigidarium_A4_bc51__testmultiplegenomes.RAST.CDS.3057) or Flavobacterium_frigidarium_A4_bc51__testmultiplegenomes.RAST.CDS.2126 or Flavobacterium_frigidarium_A4_bc51__testmultiplegenomes.RAST.CDS.722

112. aminopeptidase, EC 3.4.13.18
   H2O + Gly-Gln <=> Glycine + L-Glutamine  (cytosol_0)
   Genes: (Flavobacterium_frigidarium_A4_bc51__testmultiplegenomes.RAST.CDS.2942 or Flavobacterium_frigidarium_A4_bc51__testmultiplegenomes.RAST.CDS.3057) or Flavobacterium_frigidarium_A4_bc51__testmultiplegenomes.RAST.CDS.2126 or Flavobacterium_frigidarium_A4_bc51__testmultiplegenomes.RAST.CDS.722

113. Gly-Cys aminopeptidase, EC 3.4.11.2
   H2O + Gly-Cys <=> Glycine + L-Cysteine  (cytosol_0)
   Genes: (Flavobacterium_frigidarium_A4_bc51__testmultiplegenomes.RAST.CDS.2942 or Flavobacterium_frigidarium_A4_bc51__testmultiplegenomes.RAST.CDS.3057) or Flavobacterium_frigidarium_A4_bc51__testmultiplegenomes.RAST.CDS.2126 or Flavobacterium_frigidarium_A4_bc51__testmultiplegenomes.RAST.CDS.722

114. methionyl aminopeptidase
   H2O + gly-glu-L <=> L-Glutamate + Glycine  (cytosol_0)
   Genes: (Flavobacterium_frigidarium_A4_bc51__testmultiplegenomes.RAST.CDS.3057 or Flavobacterium_frigidarium_A4_bc51__testmultiplegenomes.RAST.CDS.2942) or Flavobacterium_frigidarium_A4_bc51__testmultiplegenomes.RAST.CDS.2126 or Flavobacterium_frigidarium_A4_bc51__testmultiplegenomes.RAST.CDS.722

115. 10-Formyltetrahydrofolate:L-glutamate ligase (ADP-forming), EC 6.3.2.12, 6.3.2.17
   ATP + L-Glutamate + 10-Formyltetrahydrofolate => ADP + Phosphate + H+ + 10-Formyl-THF-L-glutamate  (cytosol_0)
   Genes: Flavobacterium_frigidarium_A4_bc51__testmultiplegenomes.RAST.CDS.1867 and Flavobacterium_frigidarium_A4_bc51__testmultiplegenomes.RAST.CDS.1867

116. methionyl aminopeptidase
   H2O + ala-L-glu-L <=> L-Glutamate + L-Alanine  (cytosol_0)
   Genes: (Flavobacterium_frigidarium_A4_bc51__testmultiplegenomes.RAST.CDS.2942 or Flavobacterium_frigidarium_A4_bc51__testmultiplegenomes.RAST.CDS.3057) or Flavobacterium_frigidarium_A4_bc51__testmultiplegenomes.RAST.CDS.2126 or Flavobacterium_frigidarium_A4_bc51__testmultiplegenomes.RAST.CDS.722

117. gamma glutamyltranspeptidase family protein, EC 2.3.2.2
   L-Glutamate + H+ + L-3-Cyanoalanine => H2O + CO2 + gamma-Glutamyl-3-aminopropiononitrile  (cytosol_0)
   Genes: Flavobacterium_frigidarium_A4_bc51__testmultiplegenomes.RAST.CDS.787

118. methionyl aminopeptidase
   H2O + ala-L-Thr-L <=> L-Alanine + L-Threonine  (cytosol_0)
   Genes: (Flavobacterium_frigidarium_A4_bc51__testmultiplegenomes.RAST.CDS.2942 or Flavobacterium_frigidarium_A4_bc51__testmultiplegenomes.RAST.CDS.3057) or Flavobacterium_frigidarium_A4_bc51__testmultiplegenomes.RAST.CDS.2126 or Flavobacterium_frigidarium_A4_bc51__testmultiplegenomes.RAST.CDS.722

119. aminopeptidase, EC 3.4.13.18
   H2O + Ala-Gln <=> L-Alanine + L-Glutamine  (cytosol_0)
   Genes: (Flavobacterium_frigidarium_A4_bc51__testmultiplegenomes.RAST.CDS.2942 or Flavobacterium_frigidarium_A4_bc51__testmultiplegenomes.RAST.CDS.3057) or Flavobacterium_frigidarium_A4_bc51__testmultiplegenomes.RAST.CDS.2126 or Flavobacterium_frigidarium_A4_bc51__testmultiplegenomes.RAST.CDS.722

120. aminopeptidase, EC 3.4.13.18
   H2O + ala-L-asp-L <=> L-Alanine + L-Aspartate  (cytosol_0)
   Genes: (Flavobacterium_frigidarium_A4_bc51__testmultiplegenomes.RAST.CDS.2942 or Flavobacterium_frigidarium_A4_bc51__testmultiplegenomes.RAST.CDS.3057) or Flavobacterium_frigidarium_A4_bc51__testmultiplegenomes.RAST.CDS.2126 or Flavobacterium_frigidarium_A4_bc51__testmultiplegenomes.RAST.CDS.722

121. aminopeptidase, EC 3.4.13.18
   H2O + Ala-His <=> L-Alanine + L-Histidine  (cytosol_0)
   Genes: (Flavobacterium_frigidarium_A4_bc51__testmultiplegenomes.RAST.CDS.2942 or Flavobacterium_frigidarium_A4_bc51__testmultiplegenomes.RAST.CDS.3057) or Flavobacterium_frigidarium_A4_bc51__testmultiplegenomes.RAST.CDS.2126 or Flavobacterium_frigidarium_A4_bc51__testmultiplegenomes.RAST.CDS.722

122. methionyl aminopeptidase
   H2O + H+ + met-L-ala-L <=> L-Alanine + L-Methionine  (cytosol_0)
   Genes: (Flavobacterium_frigidarium_A4_bc51__testmultiplegenomes.RAST.CDS.3057 or Flavobacterium_frigidarium_A4_bc51__testmultiplegenomes.RAST.CDS.2942) or Flavobacterium_frigidarium_A4_bc51__testmultiplegenomes.RAST.CDS.2126 or Flavobacterium_frigidarium_A4_bc51__testmultiplegenomes.RAST.CDS.722

123. aminopeptidase, EC 3.4.13.18
   H2O + Gly-Met <=> Glycine + L-Methionine  (cytosol_0)
   Genes: (Flavobacterium_frigidarium_A4_bc51__testmultiplegenomes.RAST.CDS.2942 or Flavobacterium_frigidarium_A4_bc51__testmultiplegenomes.RAST.CDS.3057) or Flavobacterium_frigidarium_A4_bc51__testmultiplegenomes.RAST.CDS.2126 or Flavobacterium_frigidarium_A4_bc51__testmultiplegenomes.RAST.CDS.722

124. Gly-Leu aminopeptidase, EC 3.4.11.2
   H2O + Gly-Leu <=> Glycine + L-Leucine  (cytosol_0)
   Genes: (Flavobacterium_frigidarium_A4_bc51__testmultiplegenomes.RAST.CDS.3057 or Flavobacterium_frigidarium_A4_bc51__testmultiplegenomes.RAST.CDS.2942) or Flavobacterium_frigidarium_A4_bc51__testmultiplegenomes.RAST.CDS.2126 or Flavobacterium_frigidarium_A4_bc51__testmultiplegenomes.RAST.CDS.722

125. methionyl aminopeptidase
   H2O + gly-asn-L <=> Glycine + L-Asparagine  (cytosol_0)
   Genes: (Flavobacterium_frigidarium_A4_bc51__testmultiplegenomes.RAST.CDS.2942 or Flavobacterium_frigidarium_A4_bc51__testmultiplegenomes.RAST.CDS.3057) or Flavobacterium_frigidarium_A4_bc51__testmultiplegenomes.RAST.CDS.2126 or Flavobacterium_frigidarium_A4_bc51__testmultiplegenomes.RAST.CDS.722

126. L phenylalanine tetrahydrobiopterin oxygen oxidoreductase4 hydroxylating, EC 1.14.16.1
   O2 + L-Phenylalanine + Tetrahydrobiopterin => L-Tyrosine + 4a-Hydroxytetrahydrobiopterin  (cytosol_0)
   Genes: Flavobacterium_frigidarium_A4_bc51__testmultiplegenomes.RAST.CDS.3049

127. Sulfate adenyltransferase
   H2O + ATP + GTP + Sulfate => Phosphate + PPi + GDP + H+ + APS  (cytosol_0)
   Genes: Flavobacterium_frigidarium_A4_bc51__testmultiplegenomes.RAST.CDS.1921 and Flavobacterium_frigidarium_A4_bc51__testmultiplegenomes.RAST.CDS.1923

128. AMP sulfite thioredoxin disulfide oxidoreductaseadenosine 5 phosphosulfate forming, EC 1.8.4.10
   APS + trdrd => AMP + H+ + Sulfite + trdox  (cytosol_0)
   Genes: Flavobacterium_frigidarium_A4_bc51__testmultiplegenomes.RAST.CDS.1924

129. sulphite reductase, EC 1.8.7.1
   3 H2O + H2S + 3 Oxidizedferredoxin <=> 6 H+ + Sulfite + 3 Reducedferredoxin  (cytosol_0)
   Genes: Flavobacterium_frigidarium_A4_bc51__testmultiplegenomes.RAST.CDS.1920

130. hydrogen ferredoxin oxidoreductase, EC 1.12.7.2, 1.12.99.-
   2 H+ + 2 Reducedferredoxin <=> 2 Oxidizedferredoxin + H2  (cytosol_0)
   Genes: Flavobacterium_frigidarium_A4_bc51__testmultiplegenomes.RAST.CDS.1847 or Flavobacterium_frigidarium_A4_bc51__testmultiplegenomes.RAST.CDS.1605 or Flavobacterium_frigidarium_A4_bc51__testmultiplegenomes.RAST.CDS.1789

131. peptide-methionine:thioredoxin-disulfide S-oxidoreductase, EC 1.8.4.12
   H2O + trdox + Peptide-L-methionine <=> trdrd + Peptide-L-methionine (R)-S-oxide  (cytosol_0)
   Genes: Flavobacterium_frigidarium_A4_bc51__testmultiplegenomes.RAST.CDS.1325 or Flavobacterium_frigidarium_A4_bc51__testmultiplegenomes.RAST.CDS.548

132. O3 acetyl L serine thiosulfate 2 amino 2 carboxyethyltransferase reducing L cysteine forming, EC 2.5.1.47, 2.5.1.49
   H2S2O3 + O-Acetyl-L-serine + trdrd => Acetate + H+ + Sulfite + L-Cysteine + trdox  (cytosol_0)
   Genes: Flavobacterium_frigidarium_A4_bc51__testmultiplegenomes.RAST.CDS.1412

133. hydrogen peroxide reductase (thioredoxin), EC 1.11.1.-
   H2O2 + trdrd => 2 H2O + trdox  (cytosol_0)
   Genes: Flavobacterium_frigidarium_A4_bc51__testmultiplegenomes.RAST.CDS.27

134. O-Succinylbenzoyl-CoA 1,4-dihydroxy-2-naphthoate-lyase, EC 4.1.3.36
   Succinylbenzoyl-CoA => CoA + 1-4-Dihydroxy-2-naphthoate  (cytosol_0)
   Genes: Flavobacterium_frigidarium_A4_bc51__testmultiplegenomes.RAST.CDS.428

135. 1-tetradecanoyl-sn-glycerol 3-phosphate O-acyltransferase (n-C14:0), EC 2.3.1.51
   H+ + Myristoyl-ACP + 1-tetradecanoyl-sn-glycerol 3-phosphate => ACP + 1,2-ditetradecanoyl-sn-glycerol 3-phosphate  (cytosol_0)
   Genes: (Flavobacterium_frigidarium_A4_bc51__testmultiplegenomes.RAST.CDS.2325 or Flavobacterium_frigidarium_A4_bc51__testmultiplegenomes.RAST.CDS.2340) or Flavobacterium_frigidarium_A4_bc51__testmultiplegenomes.RAST.CDS.2733

136. Lactose galactohydrolase, EC 3.2.1.108, 3.2.1.23
   H2O + LACT <=> D-Glucose + Galactose  (cytosol_0)
   Genes: Flavobacterium_frigidarium_A4_bc51__testmultiplegenomes.RAST.CDS.914 or Flavobacterium_frigidarium_A4_bc51__testmultiplegenomes.RAST.CDS.948

137. Methyltransferase, EC 2.1.1.-
   S-Adenosyl-L-methionine + Tetrahydropteroyltri-L-glutamate => S-Adenosyl-homocysteine + H+ + 5-Methyltetrahydropteroyltri-L-glutamate  (cytosol_0)
   Genes: Flavobacterium_frigidarium_A4_bc51__testmultiplegenomes.RAST.CDS.2741

138. diacylglycerol kinase (n-C14:1), EC 2.7.1.107
   ATP + 1,2-Diacyl-sn-glycerol ditetradec-7-enoyl => ADP + 1,2-ditetradec-7-enoyl-sn-glycerol 3-phosphate  (cytosol_0)
   Genes: Flavobacterium_frigidarium_A4_bc51__testmultiplegenomes.RAST.CDS.1266

139. anteisoheptadecanoyl-Diacylglycerol kinase, EC 2.7.1.107
   ATP + 1,2-Dianteisoheptadecanoyl-sn-glycerol <=> ADP + 1,2-dianteisoheptadecanoyl-sn-glycerol 3-phosphate  (cytosol_0)
   Genes: Flavobacterium_frigidarium_A4_bc51__testmultiplegenomes.RAST.CDS.1266

140. anteisoheptadecanoyl-phosphatidate cytidylyltransferase, EC 2.7.7.41
   CTP + 1,2-dianteisoheptadecanoyl-sn-glycerol 3-phosphate => PPi + H+ + CDP-1,2-dianteisoheptadecanoylglycerol  (cytosol_0)
   Genes: Flavobacterium_frigidarium_A4_bc51__testmultiplegenomes.RAST.CDS.118

141. 6-methyl-trans-oct-2-enoyl-ACP:NAD+ oxidoreductase (A-specific), EC 1.3.1.0
   NADH + H+ + 6-methyl-trans-oct-2-enoyl-ACP => NAD + 6-methyl-octanoyl-ACP  (cytosol_0)
   Genes: Flavobacterium_frigidarium_A4_bc51__testmultiplegenomes.RAST.CDS.221

142. 5-methyl-3-hydroxy-hexanoyl-ACP hydro-lyase, EC 4.2.1.0
   5-methyl-3-hydroxy-hexanoyl-ACP <=> H2O + 5-methyl-trans-hex-2-enoyl-ACP  (cytosol_0)
   Genes: Flavobacterium_frigidarium_A4_bc51__testmultiplegenomes.RAST.CDS.598 or Flavobacterium_frigidarium_A4_bc51__testmultiplegenomes.RAST.CDS.756

143. 5-methyl-trans-hex-2-enoyl-ACP:NAD+ oxidoreductase (A-specific), EC 1.3.1.0
   NADH + H+ + 5-methyl-trans-hex-2-enoyl-ACP => NAD + 5-methyl-hexanoyl-ACP  (cytosol_0)
   Genes: Flavobacterium_frigidarium_A4_bc51__testmultiplegenomes.RAST.CDS.221

144. 7-methyl-3-hydroxy-octanoyl-ACP hydro-lyase, EC 4.2.1.0
   7-methyl-3-hydroxy-octanoyl-ACP <=> H2O + 7-methyl-trans-oct-2-enoyl-ACP  (cytosol_0)
   Genes: Flavobacterium_frigidarium_A4_bc51__testmultiplegenomes.RAST.CDS.756 or Flavobacterium_frigidarium_A4_bc51__testmultiplegenomes.RAST.CDS.598

145. 7-methyl-trans-oct-2-enoyl-ACP:NAD+ oxidoreductase (A-specific), EC 1.3.1.0
   NADH + H+ + 7-methyl-trans-oct-2-enoyl-ACP => NAD + 7-methyl-octanoyl-ACP  (cytosol_0)
   Genes: Flavobacterium_frigidarium_A4_bc51__testmultiplegenomes.RAST.CDS.221

146. 12-methyl-trans-tetra-dec-2-enoyl-ACP:NAD+ oxidoreductase (A-specific), EC 1.3.1.0
   NADH + H+ + 12-methyl-trans-tetra-dec-2-enoyl-ACP => NAD + 12-methyl-tetra-decanoyl-ACP  (cytosol_0)
   Genes: Flavobacterium_frigidarium_A4_bc51__testmultiplegenomes.RAST.CDS.221

147. Spermidine acetyltransferase (N8), EC 2.3.1.57
   Acetyl-CoA + Spermidine => CoA + H+ + N8-Acetylspermidine  (cytosol_0)
   Genes: Flavobacterium_frigidarium_A4_bc51__testmultiplegenomes.RAST.CDS.3124

148. dihydroorotic acid (menaquinone-8), EC 1.3.3.1
   S-Dihydroorotate + Menaquinone 8 => Orotate + Menaquinol 8  (cytosol_0)
   Genes: Flavobacterium_frigidarium_A4_bc51__testmultiplegenomes.RAST.CDS.3258

149. UTP pyruvate 2 O phosphotransferase, EC 2.7.1.40
   Pyruvate + UTP => UDP + Phosphoenolpyruvate + H+  (cytosol_0)
   Genes: Flavobacterium_frigidarium_A4_bc51__testmultiplegenomes.RAST.CDS.2552

150. arsenate reductase
   2 GSH + H+ + Arsenate <=> H2O + Oxidized glutathione + Arsenite  (cytosol_0)
   Genes: Flavobacterium_frigidarium_A4_bc51__testmultiplegenomes.RAST.CDS.2514

151. ATP L selenomethione S adenosyltransferase, EC 2.5.1.6
   H2O + ATP + Selenomethionine => Phosphate + PPi + H+ + Se-Adenosylselenomethionine  (cytosol_0)
   Genes: Flavobacterium_frigidarium_A4_bc51__testmultiplegenomes.RAST.CDS.1935

152. (S)-Malate:oxygen oxidoreductase, EC 1.1.3.3
   O2 + L-Malate => H2O2 + Oxaloacetate  (cytosol_0)
   Genes: Flavobacterium_frigidarium_A4_bc51__testmultiplegenomes.RAST.CDS.90

153. NAD kinase (dTTP), EC 2.7.1.23
   NAD + TTP => NADP + H+ + dTDP  (cytosol_0)
   Genes: Flavobacterium_frigidarium_A4_bc51__testmultiplegenomes.RAST.CDS.2880

154. methionyl aminopeptidase
   H2O + gly-pro-L => Glycine + L-Proline  (cytosol_0)
   Genes: (Flavobacterium_frigidarium_A4_bc51__testmultiplegenomes.RAST.CDS.2942 or Flavobacterium_frigidarium_A4_bc51__testmultiplegenomes.RAST.CDS.3057) or Flavobacterium_frigidarium_A4_bc51__testmultiplegenomes.RAST.CDS.2126 or Flavobacterium_frigidarium_A4_bc51__testmultiplegenomes.RAST.CDS.722

155. FACOAL150(anteiso), EC 6.2.1.3
   ATP + CoA + fa4 => PPi + AMP + fa4coa  (cytosol_0)
   Genes: Flavobacterium_frigidarium_A4_bc51__testmultiplegenomes.RAST.CDS.1380

156. anteisopentadecanoyl-1-acylglycerol-3-phosphate O-acyltransferase, EC 2.3.1.51
   fa4coa + 1-anteisopentadecanoyl-sn-glycerol 3-phosphate => CoA + H+ + 1,2-dianteisopentadecanoyl-sn-glycerol 3-phosphate  (cytosol_0)
   Genes: Flavobacterium_frigidarium_A4_bc51__testmultiplegenomes.RAST.CDS.2733

157. anteisopentadecanoyl-phosphatidate cytidylyltransferase, EC 2.7.7.41
   CTP + 1,2-dianteisopentadecanoyl-sn-glycerol 3-phosphate => PPi + H+ + CDP-1,2-dianteisopentadecanoylglycerol  (cytosol_0)
   Genes: Flavobacterium_frigidarium_A4_bc51__testmultiplegenomes.RAST.CDS.118

158. anteisopentadecanoyl-Diacylglycerol kinase, EC 2.7.1.107
   ATP + 1,2-Dianteisopentadecanoyl-sn-glycerol <=> ADP + 1,2-dianteisopentadecanoyl-sn-glycerol 3-phosphate  (cytosol_0)
   Genes: Flavobacterium_frigidarium_A4_bc51__testmultiplegenomes.RAST.CDS.1266

159. isopentadecanoyl-Diacylglycerol kinase, EC 2.7.1.107
   ATP + 1,2-Diisopentadecanoyl-sn-glycerol <=> ADP + 1,2-diisopentadecanoyl-sn-glycerol 3-phosphate  (cytosol_0)
   Genes: Flavobacterium_frigidarium_A4_bc51__testmultiplegenomes.RAST.CDS.1266

160. isopentadecanoyl-phosphatidate cytidylyltransferase, EC 2.7.7.41
   CTP + 1,2-diisopentadecanoyl-sn-glycerol 3-phosphate => PPi + H+ + CDP-1,2-diisopentadecanoylglycerol  (cytosol_0)
   Genes: Flavobacterium_frigidarium_A4_bc51__testmultiplegenomes.RAST.CDS.118

161. 8-methyl-trans-dec-2-enoyl-ACP:NAD+ oxidoreductase (A-specific), EC 1.3.1.0
   NADH + H+ + 8-methyl-trans-dec-2-enoyl-ACP => NAD + 8-methyl-decanoyl-ACP  (cytosol_0)
   Genes: Flavobacterium_frigidarium_A4_bc51__testmultiplegenomes.RAST.CDS.221

162. diacylglycerol kinase (n-C18:1), EC 2.7.1.107
   ATP + 1,2-Diacyl-sn-glycerol dioctadec-11-enoyl <=> ADP + 1,2-dioctadec-11-enoyl-sn-glycerol 3-phosphate  (cytosol_0)
   Genes: Flavobacterium_frigidarium_A4_bc51__testmultiplegenomes.RAST.CDS.1266

163. CDP-diacylglycerol synthetase (n-C18:1), EC 2.7.7.41
   CTP + 1,2-dioctadec-11-enoyl-sn-glycerol 3-phosphate => PPi + H+ + CDP-1,2-dioctadec-11-enoylglycerol  (cytosol_0)
   Genes: Flavobacterium_frigidarium_A4_bc51__testmultiplegenomes.RAST.CDS.118

164. diacylglycerol kinase (n-C16:0), EC 2.7.1.107
   ATP + 1,2-Diacyl-sn-glycerol dihexadecanoyl => ADP + 1,2-dihexadecanoyl-sn-glycerol 3-phosphate  (cytosol_0)
   Genes: Flavobacterium_frigidarium_A4_bc51__testmultiplegenomes.RAST.CDS.1266

165. 14-methyl-trans-pentadec-2-enoyl-ACP:NAD+ oxidoreductase (A-specific), EC 1.3.1.0
   NADH + H+ + 14-methyl-trans-pentadec-2-enoyl-ACP => NAD + 14-methyl-pentadecanoyl-ACP  (cytosol_0)
   Genes: Flavobacterium_frigidarium_A4_bc51__testmultiplegenomes.RAST.CDS.221

166. 13-methyl-trans-tetra-dec-2-enoyl-ACP:NAD+ oxidoreductase (A-specific), EC 1.3.1.0
   NADH + H+ + 13-methyl-trans-tetra-dec-2-enoyl-ACP => NAD + 13-methyl-tetra-decanoyl-ACP  (cytosol_0)
   Genes: Flavobacterium_frigidarium_A4_bc51__testmultiplegenomes.RAST.CDS.221

167. 10-methyl-trans-undec-2-enoyl-ACP:NAD+ oxidoreductase (A-specific), EC 1.3.1.0
   NADH + H+ + 10-methyl-trans-undec-2-enoyl-ACP => NAD + 10-methyl-undecanoyl-ACP  (cytosol_0)
   Genes: Flavobacterium_frigidarium_A4_bc51__testmultiplegenomes.RAST.CDS.221

168. 6-methyl-trans-hept-2-enoyl-ACP:NAD+ oxidoreductase (A-specific), EC 1.3.1.0
   NADH + H+ + 6-methyl-trans-hept-2-enoyl-ACP => NAD + 6-methyl-heptanoyl-ACP  (cytosol_0)
   Genes: Flavobacterium_frigidarium_A4_bc51__testmultiplegenomes.RAST.CDS.221

169. 11-methyl-3-hydroxy-dodecanoyl-ACP hydro-lyase, EC 4.2.1.0
   11-methyl-3-hydroxy-dodecanoyl-ACP <=> H2O + 11-methyl-trans-dodec-2-enoyl-ACP  (cytosol_0)
   Genes: Flavobacterium_frigidarium_A4_bc51__testmultiplegenomes.RAST.CDS.598 or Flavobacterium_frigidarium_A4_bc51__testmultiplegenomes.RAST.CDS.756

170. 11-methyl-trans-dodec-2-enoyl-ACP:NAD+ oxidoreductase (A-specific), EC 1.3.1.0
   NADH + H+ + 11-methyl-trans-dodec-2-enoyl-ACP => NAD + 11-methyl-dodecanoyl-ACP  (cytosol_0)
   Genes: Flavobacterium_frigidarium_A4_bc51__testmultiplegenomes.RAST.CDS.221

171. guanylate kinase (GMP:dATP)
   H+ + dATP + GMP <=> GDP + dADP  (cytosol_0)
   Genes: Flavobacterium_frigidarium_A4_bc51__testmultiplegenomes.RAST.CDS.2511

172. RNA transcription
   => RNA transcription  (cytosol_0)
   Genes: (Flavobacterium_frigidarium_A4_bc51__testmultiplegenomes.RAST.CDS.3102 or Flavobacterium_frigidarium_A4_bc51__testmultiplegenomes.RAST.CDS.3103) and Flavobacterium_frigidarium_A4_bc51__testmultiplegenomes.RAST.CDS.1791 and Flavobacterium_frigidarium_A4_bc51__testmultiplegenomes.RAST.CDS.2554 and Flavobacterium_frigidarium_A4_bc51__testmultiplegenomes.RAST.CDS.1396 and Flavobacterium_frigidarium_A4_bc51__testmultiplegenomes.RAST.CDS.3000 and Flavobacterium_frigidarium_A4_bc51__testmultiplegenomes.RAST.CDS.2326 and Flavobacterium_frigidarium_A4_bc51__testmultiplegenomes.RAST.CDS.2823 and (Flavobacterium_frigidarium_A4_bc51__testmultiplegenomes.RAST.CDS.3103 or Flavobacterium_frigidarium_A4_bc51__testmultiplegenomes.RAST.CDS.3102)

173. 3-hydroxyacyl-[acyl-carrier-protein] dehydratase (n-C12:1), EC 4.2.1.61
   (R)-3-hydroxy-cis-dodec-5-enoyl-[acyl-carrier protein] <=> H2O + trans-3-cis-5-dodecenoyl-[acyl-carrier protein]  (cytosol_0)
   Genes: Flavobacterium_frigidarium_A4_bc51__testmultiplegenomes.RAST.CDS.756 or Flavobacterium_frigidarium_A4_bc51__testmultiplegenomes.RAST.CDS.598

174. murein D,D-carboxypeptidase (murein5p4p) (periplasm), EC 3.4.16.4
   H2O + two linked disacharide pentapeptide and tetrapeptide murein units (uncrosslinked, middle of chain) <=> D-Alanine + two linked disacharide tetrapeptide murein units (uncrosslinked, middle of chain)  (cytosol_0)
   Genes: Flavobacterium_frigidarium_A4_bc51__testmultiplegenomes.RAST.CDS.678 or Flavobacterium_frigidarium_A4_bc51__testmultiplegenomes.RAST.CDS.498

175. UDP-N-acetylmuramoyl-L-alanyl-D-gamma-glutamyl-meso-2,6-diaminopimelate-D-alanine L,D-carboxypeptidase
   H2O + UDP-N-acetylmuramoyl-L-alanyl-D-gamma-glutamyl-meso-2,6-diaminopimelate-D-alanine <=> D-Alanine + UDP-N-acetylmuramoyl-L-alanyl-D-gamma-glutamyl-meso-2-6-diaminopimelate  (cytosol_0)
   Genes: Flavobacterium_frigidarium_A4_bc51__testmultiplegenomes.RAST.CDS.2480

176. murein D,D-carboxypeptidase (murein5px4p) (periplasm), EC 3.4.16.4
   H2O + two disacharide linked murein units, pentapeptide crosslinked tetrapeptide (A2pm->D-ala) (middle of chain) <=> D-Alanine + two disacharide linked murein units, tetrapeptide corsslinked tetrapeptide (A2pm->D-ala) (middle of chain)  (cytosol_0)
   Genes: Flavobacterium_frigidarium_A4_bc51__testmultiplegenomes.RAST.CDS.678 or Flavobacterium_frigidarium_A4_bc51__testmultiplegenomes.RAST.CDS.498

177. Ferrocytochrome-c:oxygen oxidoreductase, EC 1.7.2.1, 1.9.3.1
   O2 + 4 H+ + 4 Cytochrome c2+ => 2 H2O + 4 Cytochrome c3+  (cytosol_0)
   Genes: Flavobacterium_frigidarium_A4_bc51__testmultiplegenomes.RAST.CDS.2833 or Flavobacterium_frigidarium_A4_bc51__testmultiplegenomes.RAST.CDS.2832 or Flavobacterium_frigidarium_A4_bc51__testmultiplegenomes.RAST.CDS.2849 or Flavobacterium_frigidarium_A4_bc51__testmultiplegenomes.RAST.CDS.2850

178. 14-methyl-3-hydroxy-hexa-decanoyl-ACP hydro-lyase, EC 4.2.1.0
   14-methyl-3-hydroxy-hexa-decanoyl-ACP <=> H2O + 14-methyl-trans-hexa-dec-2-enoyl-ACP  (cytosol_0)
   Genes: Flavobacterium_frigidarium_A4_bc51__testmultiplegenomes.RAST.CDS.598 or Flavobacterium_frigidarium_A4_bc51__testmultiplegenomes.RAST.CDS.756

179. 14-methyl-trans-hexa-dec-2-enoyl-ACP:NAD+ oxidoreductase (A-specific), EC 1.3.1.0
   NADH + H+ + 14-methyl-trans-hexa-dec-2-enoyl-ACP => NAD + 14-methyl-hexa-decanoyl-ACP  (cytosol_0)
   Genes: Flavobacterium_frigidarium_A4_bc51__testmultiplegenomes.RAST.CDS.221

180. aldehyde dehydrogenase (aminoacetaldehyde, NAD)
   H2O + NAD + Aminoacetaldehyde => NADH + Glycine + 2 H+  (cytosol_0)
   Genes: Flavobacterium_frigidarium_A4_bc51__testmultiplegenomes.RAST.CDS.1231 or Flavobacterium_frigidarium_A4_bc51__testmultiplegenomes.RAST.CDS.2650

181. aminopeptidase, EC 3.4.13.18
   H2O + Ala-Leu => L-Alanine + L-Leucine  (cytosol_0)
   Genes: (Flavobacterium_frigidarium_A4_bc51__testmultiplegenomes.RAST.CDS.2942 or Flavobacterium_frigidarium_A4_bc51__testmultiplegenomes.RAST.CDS.3057) or Flavobacterium_frigidarium_A4_bc51__testmultiplegenomes.RAST.CDS.2126 or Flavobacterium_frigidarium_A4_bc51__testmultiplegenomes.RAST.CDS.722

182. CTP pyruvate 2 O phosphotransferase, EC 2.7.1.40
   Pyruvate + CTP => Phosphoenolpyruvate + H+ + CDP  (cytosol_0)
   Genes: Flavobacterium_frigidarium_A4_bc51__testmultiplegenomes.RAST.CDS.2552

183. 15-methyl-3-hydroxy-hexa-decanoyl-ACP hydro-lyase, EC 4.2.1.0
   15-methyl-3-hydroxy-hexa-decanoyl-ACP <=> H2O + 15-methyl-trans-hexa-dec-2-enoyl-ACP  (cytosol_0)
   Genes: Flavobacterium_frigidarium_A4_bc51__testmultiplegenomes.RAST.CDS.598 or Flavobacterium_frigidarium_A4_bc51__testmultiplegenomes.RAST.CDS.756